Organism: Lentibacillus salicampi. Proteins placed by automatic annotation (unreviewed entries).

Sub-pathway: D-ribose 5-phosphate from D-ribulose 5-phosphate (non-oxidative stage)
Step 1 of 1: ribose-5-phosphate isomerase (EC 5.3.1.6). Genes: rpiA (E4U82_02980, A0A4Y9AEI5)
  aldehydo-D-ribose 5-phosphate = D-ribulose 5-phosphate [RHEA:14657]

Sub-pathway: D-glyceraldehyde 3-phosphate and beta-D-fructose 6-phosphate from D-ribose 5-phosphate and D-xylulose 5-phosphate (non-oxidative stage)
Step 2 of 3: transaldolase (EC 2.2.1.2). Genes: fsa (E4U82_06850, A0A4Y9AG68)
  D-sedoheptulose 7-phosphate + D-glyceraldehyde 3-phosphate = D-erythrose 4-phosphate + beta-D-fructose 6-phosphate [RHEA:17053]

Pathway: pentose phosphate pathway (carbohydrate degradation) in Lentibacillus salicampi.
